Organism: Nitrosomonas europaea ATCC 19718, genome GCF_000009145.1 (Betaproteobacteria); 5 of 5 orthologous groups of one pathway present.

- GcvP1, Glycine cleavage system protein P (pyridoxal-binding), N-terminal domain (COG0403; EC 1.4.4.2): ALW85_RS03200 (WP_011111235.1, 453 aa)
- GcvP2, Glycine cleavage system protein P (pyridoxal-binding), C-terminal domain (COG1003; EC 1.4.4.2): ALW85_RS03205 (WP_011111236.1, 483 aa)
- GcvT, Glycine cleavage system protein T (aminomethyltransferase) (COG0404; EC 2.1.2.10): ALW85_RS03190 (WP_011111233.1, 363 aa)
- GcvH, Glycine cleavage system protein H (lipoate-binding) (COG0509): ALW85_RS03195 (WP_011111234.1, 129 aa)
- Lpd, Dihydrolipoyl dehydrogenase (COG1249; EC 1.8.1.4): ALW85_RS04040 (WP_011111386.1, 472 aa), ALW85_RS04395 (WP_011111450.1, 561 aa), ALW85_RS11260 (WP_041357282.1, 592 aa), ALW85_RS12095 (WP_011112803.1, 490 aa)

Pathway or system: Glycine cleavage.
